AGORA2 Lactobacillus acidipiscis ACA DC 1533: Pyruvate metabolism
Organism: Lactobacillus acidipiscis ACA DC 1533
19 reactions and 27 genes.
Reactions are grouped by the subsystem they have in other AGORA2 strains.

- Acetaldehyde + CoA + NAD+ <=> Acetyl-CoA + H+ + NADH in the cytoplasm. acetaldehyde dehydrogenase (acetylating) (EC 1.2.1.10), encoded by Lacidipiscis_RS00540.
- Acetyl-CoA + Carboxybiotin-carboxyl-carrier protein => Holocarboxylase (biotin covalent bound to Lys residue of apoC) + Malonyl-CoA in the cytoplasm. Acetyl-CoA:carbon-dioxide ligase (ADP-forming) (EC 6.4.1.2), encoded by Lacidipiscis_RS13140 and Lacidipiscis_RS13135.
- Acetyl-CoA + phosphate <=> Acetyl phosphate + CoA in the cytoplasm. phosphotransacetylase (EC 2.3.1.8), encoded by Lacidipiscis_RS12610.
- Acetate + ATP <=> Acetyl phosphate + ADP in the cytoplasm. acetate kinase (EC 2.7.2.1), encoded by Lacidipiscis_RS12770 or Lacidipiscis_RS10965.
- Acetyl phosphate + H2O => Acetate + H+ + phosphate in the cytoplasm. acylphosphatase (2) (EC 3.6.1.7), encoded by Lacidipiscis_RS02120.
- (R)-Acetoin + NAD+ => Diacetyl + H+ + NADH in the cytoplasm. acetoin dehydrogenase (EC 1.1.1.5), encoded by Lacidipiscis_RS07330 or Lacidipiscis_RS07790.
- D-Glyceraldehyde + H+ + NADH <=> Glycerol + NAD+ in the cytoplasm. alcohol dehydrogenase (glycerol) (EC 1.1.1.1), encoded by Lacidipiscis_RS12305 or Lacidipiscis_RS00540 or Lacidipiscis_RS02065.
- butanol + NAD+ <=> Butanal + H+ + NADH in the cytoplasm. alcohol dehydrogenase (butanol) (EC 1.1.1.-), encoded by Lacidipiscis_RS00005 and unknown gene.
- glycerone + Phosphoenolpyruvate => Dihydroxyacetone phosphate + Pyruvate in the cytoplasm. Dihydroxyacetone phosphotransferase (EC 2.7.1.121), encoded by Lacidipiscis_RS00745 or Lacidipiscis_RS00745 or Lacidipiscis_RS00740 or Lacidipiscis_RS00735.
- D-lactate + NAD+ <=> H+ + NADH + Pyruvate in the cytoplasm. D-Lactate Dehydrogenase (EC 1.1.1.28), encoded by Lacidipiscis_RS10295 or Lacidipiscis_RS00890.
- CoA + Pyruvate => Acetyl-CoA + Formate in the cytoplasm. pyruvate formate lyase (EC 2.3.1.54), encoded by Lacidipiscis_RS02055 or Lacidipiscis_RS10845 or Lacidipiscis_RS02060 or Lacidipiscis_RS10850.
- H2O + Pyruvate + Ubiquinone-8 => Acetate + CO2 + Ubiquinol-8 in the cytoplasm. pyruvate oxidase (EC 1.2.2.2), encoded by Lacidipiscis_RS00160.
- H+ + O2 + phosphate + Pyruvate => Acetyl phosphate + CO2 + Hydrogen peroxide in the cytoplasm. pyruvate oxidase (EC 1.2.3.3), encoded by Lacidipiscis_RS05095.
- 2 Ferricytochrome c + D-lactate => 2 Ferrocytochrome C + 2 H+ + Pyruvate in the cytoplasm. D-Lactate dehydrogenase irreversible (EC 1.1.2.4, 1.1.2.5), encoded by Lacidipiscis_RS00890 or Lacidipiscis_RS10295.
- H2O + (S)-lactaldehyde + NAD+ => 2 H+ + L-lactate + NADH in the cytoplasm. Lactaldehyde Dehydrogenase (EC 1.2.1.22), encoded by Lacidipiscis_RS12635.
- 2 Ferricytochrome c + L-lactate => 2 Ferrocytochrome C + 2 H+ + Pyruvate in the cytoplasm. L-Lactate dehydrogenase, irreversible, encoded by Lacidipiscis_RS04305 or Lacidipiscis_RS00400 or Lacidipiscis_RS05220.
- L-lactate + Ubiquinone-8 => Pyruvate + Ubiquinol-8 in the cytoplasm. L-Lactate dehydrogenase (ubiquinone) (EC 1.1.2.3), encoded by Lacidipiscis_RS04305 or Lacidipiscis_RS00400 or Lacidipiscis_RS05220.
- L-lactate + Menaquinone 8 => Menaquinol 8 + Pyruvate in the cytoplasm. L-Lactate dehydrogenase (menaquinone) (EC 1.1.2.3), encoded by Lacidipiscis_RS00400 or Lacidipiscis_RS05220 or Lacidipiscis_RS04305.
- D-lactate + Ubiquinone-8 => Pyruvate + Ubiquinol-8 in the cytoplasm. D-lactate dehydrogenase (EC 1.1.2.4), encoded by Lacidipiscis_RS10295 or Lacidipiscis_RS00890.